Organism: Rattus norvegicus (translated from human by orthology)
Evidence: text mining, prediction, high-throughput screens or automatic expansion of pathway diagrams; not curated as such by hand

Text-mined or predicted regulation:
- A0A0G2JTJ9 induces transcription of [this gene product] [GEREDB; PMID 17902044]
- Transcription factors without a cited paper, each regulates transcription of [this gene product]: A0A8I5ZPH2, A6HRJ3, A6KIC0, Etv1, Etv4, Smad5, Sp4, Tgif2 [ReMap, DoRothEA confidence D]; A0A8I5ZY95 [RegNetwork, TRED, DoRothEA confidence D]; A6K2T4, Nfyb [ENCODE-proximal, ReMap, DoRothEA confidence D]; E2f4 [ARACNe-GTEx, PAZAR, DoRothEA confidence D]; Mitf [PAZAR, DoRothEA confidence D]; Nfya [ARACNe-GTEx, ReMap, DoRothEA confidence C]; Yy1, Zfp263 [ENCODE-proximal]

Target: A6JLG8
Identifier: A6JLG8